Organism: Cucumis sativus L.
Source: MapMan bin assignment (PLAZA 5.0)

Genes assigned to this bin (8):
CsaV3_6G031680, CsaV3_4G037140, CsaV3_5G002850, CsaV3_6G012760, CsaV3_3G010190, CsaV3_4G005980, CsaV3_4G025850, CsaV3_6G016540

MapMan bin: Protein modification > phosphorylation > TKL protein kinase superfamily > receptor-like protein kinase (RLCK-XII)
Identifier: 18.4.1.42
Parent bin: Protein modification > phosphorylation > TKL protein kinase superfamily
